Thiamine metabolism - Phycicoccus sp. HDW14
KEGG pathway phw00730
Organism: Phycicoccus sp. HDW14 (Prokaryotes > Bacteria > Actinomycetota > Phycicoccus)
The steps and any description are KEGG's general ones. This genome's genes are matched to them by orthology.
Class: Metabolism > Metabolism of cofactors and vitamins

[Reactions]
* 4-Amino-5-hydroxymethyl-2-methylpyrimidine diphosphate + 2-(2-Carboxy-4-methylthiazol-5-yl)ethyl phosphate => Thiamin monophosphate. 4-Amino-5-hydroxymethyl-2-methylpyrimidine diphosphate + 2-(2-Carboxy-4-methylthiazol-5-yl)ethyl phosphate <=> Thiamin monophosphate + Diphosphate + CO2 (R10712, EC 2.5.1.3). Catalysed by thiamine-phosphate pyrophosphorylase: G7075_04810.
* Thiamin monophosphate => Thiamin diphosphate. ATP + Thiamin monophosphate <=> ADP + Thiamin diphosphate (R00617, EC 2.7.4.16). Catalysed by thiamine-monophosphate kinase: thiL (G7075_03410).
* 4-Amino-5-hydroxymethyl-2-methylpyrimidine diphosphate + 4-Methyl-5-(2-phosphooxyethyl)thiazole => Thiamin monophosphate. 4-Amino-5-hydroxymethyl-2-methylpyrimidine diphosphate + 4-Methyl-5-(2-phosphooxyethyl)thiazole <=> Diphosphate + Thiamin monophosphate (R03223, EC 2.5.1.3). Catalysed by thiamine-phosphate pyrophosphorylase: G7075_04810.
* Thiamin diphosphate => Thiamin triphosphate. Thiamin diphosphate + ADP <=> Thiamin triphosphate + AMP (R11319, EC 2.7.4.3). Catalysed by adenylate kinase: G7075_01190.
* D-Glyceraldehyde 3-phosphate + Pyruvate => 1-Deoxy-D-xylulose 5-phosphate. Pyruvate + D-Glyceraldehyde 3-phosphate <=> 1-Deoxy-D-xylulose 5-phosphate + CO2 (R05636, EC 2.2.1.7). Catalysed by 1-deoxy-D-xylulose-5-phosphate synthase: dxs (G7075_05695).
* [Enzyme]-cysteine + L-Cysteine => [Enzyme]-S-sulfanylcysteine. [Enzyme]-cysteine + L-Cysteine <=> [Enzyme]-S-sulfanylcysteine + L-Alanine (R07460, EC 2.8.1.7). Catalysed by cysteine desulfurase: G7075_02945.
